Organism: Punica granatum
Source: MapMan bin assignment (PLAZA 5.0)

Genes assigned to this bin (5):
PGR102G2839, PGR042G3664, PGR004G0893, PGR083G1133, PGR102G0165

MapMan bin: Cellular respiration > glycolysis > methylglyoxal degradation > lactoyl-glutathione lyase (GLX1)
Identifier: 2.1.2.1
Parent bin: Cellular respiration > glycolysis > methylglyoxal degradation
